Alanine, aspartate and glutamate metabolism - Streptococcus rubneri
KEGG pathway srun00250
Organism: Streptococcus rubneri (Prokaryotes > Bacteria > Bacilli > Streptococcus)
Derived from the reference map by orthology, which does not show that the pathway is active here.
Only part of this genome's gene assignments is listed here.
Class: Metabolism > Amino acid metabolism

Reactions
- L-Glutamate <=> Ammonia + 2-Oxoglutarate. L-Glutamate + NADP+ + H2O <=> 2-Oxoglutarate + Ammonia + NADPH + H+ (R00248, EC 1.4.1.4). Catalysed by glutamate dehydrogenase (NADP+): gdhA (LPB404_08925).
- L-Glutamate => L-Glutamine. ATP + L-Glutamate + Ammonia <=> ADP + Orthophosphate + L-Glutamine (R00253, EC 6.3.1.2). Catalysed by glutamine synthetase: glnA (LPB404_09530).
- L-Glutamine => Ammonia + L-Glutamate. L-Glutamine + H2O <=> L-Glutamate + Ammonia (R00256, EC 6.3.5.5). Catalysed by carbamoyl-phosphate synthase large subunit: LPB404_06040; carbamoyl-phosphate synthase small subunit: LPB404_06045.
- L-Glutamine => Carbamoyl phosphate. 2 ATP + L-Glutamine + HCO3- + H2O <=> 2 ADP + Orthophosphate + L-Glutamate + Carbamoyl phosphate (R00575, EC 6.3.5.5). Catalysed by carbamoyl-phosphate synthase large subunit: LPB404_06040; carbamoyl-phosphate synthase small subunit: LPB404_06045.
- L-Glutamine => D-Glucosamine 6-phosphate. L-Glutamine + D-Fructose 6-phosphate <=> L-Glutamate + D-Glucosamine 6-phosphate (R00768, EC 2.6.1.16). Catalysed by glutamine---fructose-6-phosphate transaminase (isomerizing): glmS (LPB404_02360).
- L-Glutamine => 5-Phosphoribosylamine. 5-Phosphoribosylamine + Diphosphate + L-Glutamate <=> L-Glutamine + 5-Phospho-alpha-D-ribose 1-diphosphate + H2O (R01072, EC 2.4.2.14). Catalysed by amidophosphoribosyltransferase: purF (LPB404_01040).
- L-Alanine <=> Pyruvate. L-Alanine + 2-Oxoglutarate <=> Pyruvate + L-Glutamate (R00258, EC 2.6.1.2). Catalysed by alanine-synthesizing transaminase: LPB404_08585.
- Pyruvate => L-Alanine. L-Alanine + NAD+ + H2O <=> Pyruvate + Ammonia + NADH + H+ (R00396, EC 1.4.1.1). Catalysed by alanine dehydrogenase: ald (LPB404_07860).
- L-Aspartate => L-Asparagine. ATP + L-Aspartate + Ammonia <=> AMP + Diphosphate + L-Asparagine (R00483, EC 6.3.1.1). Catalysed by aspartate--ammonia ligase: asnA (LPB404_01460).
- L-Asparagine => L-Aspartate. L-Asparagine + H2O <=> L-Aspartate + Ammonia (R00485, EC 3.5.1.1). Catalysed by L-asparaginase: LPB404_08600.
- L-Asparagine => 2-Oxosuccinamate. L-Asparagine + 2-Oxo acid <=> 2-Oxosuccinamate + L-Amino acid (R01346, EC 2.6.1.14). Catalysed by asparagine---oxo-acid transaminase: LPB404_06190.
- L-Aspartate => N6-(1,2-Dicarboxyethyl)-AMP. GTP + IMP + L-Aspartate <=> GDP + Orthophosphate + N6-(1,2-Dicarboxyethyl)-AMP (R01135, EC 6.3.4.4). Catalysed by adenylosuccinate synthase: LPB404_00170.
- N6-(1,2-Dicarboxyethyl)-AMP => Fumarate. N6-(1,2-Dicarboxyethyl)-AMP <=> Fumarate + AMP (R01083, EC 4.3.2.2). Catalysed by adenylosuccinate lyase: purB (LPB404_01120).
- L-Aspartate => N-Carbamoyl-L-aspartate. Carbamoyl phosphate + L-Aspartate <=> Orthophosphate + N-Carbamoyl-L-aspartate (R01397, EC 2.1.3.2). Catalysed by aspartate carbamoyltransferase catalytic subunit: LPB404_06050.
